# Amino sugar and nucleotide sugar metabolism - Gluconobacter oxydans H24
KEGG pathway goh00520
Organism: Gluconobacter oxydans H24 (Prokaryotes > Bacteria > Alphaproteobacteria > Gluconobacter)
Derived from the reference map by orthology, which does not show that the pathway is active here.
Class: Metabolism > Glycan biosynthesis and metabolism

[UDP-MurNAc biosynthesis, Fru-6P => UDP-MurNAc (module M00995, complete in this genome)]
(1) D-Fructose 6-phosphate => D-Glucosamine 6-phosphate. L-Glutamine + D-Fructose 6-phosphate <=> L-Glutamate + D-Glucosamine 6-phosphate (R00768, EC 2.6.1.16). Catalysed by glutamine---fructose-6-phosphate transaminase (isomerizing): B932_0820, B932_2526.
(2) D-Glucosamine 6-phosphate <=> alpha-D-Glucosamine 1-phosphate. alpha-D-Glucosamine 1-phosphate <=> D-Glucosamine 6-phosphate (R02060, EC 5.4.2.10). Catalysed by phosphoglucosamine mutase: B932_0341.
(3) alpha-D-Glucosamine 1-phosphate => N-Acetyl-alpha-D-glucosamine 1-phosphate. Acetyl-CoA + alpha-D-Glucosamine 1-phosphate <=> CoA + N-Acetyl-alpha-D-glucosamine 1-phosphate (R05332, EC 2.3.1.157). Catalysed by bifunctional UDP-N-acetylglucosamine pyrophosphorylase / glucosamine-1-phosphate N-acetyltransferase: B932_2527.
(4) N-Acetyl-alpha-D-glucosamine 1-phosphate => UDP-N-acetyl-alpha-D-glucosamine. UTP + N-Acetyl-alpha-D-glucosamine 1-phosphate <=> Diphosphate + UDP-N-acetyl-alpha-D-glucosamine (R00416, EC 2.7.7.23). Catalysed by bifunctional UDP-N-acetylglucosamine pyrophosphorylase / glucosamine-1-phosphate N-acetyltransferase: B932_2527.
(5) UDP-N-acetyl-alpha-D-glucosamine => UDP-N-acetyl-3-(1-carboxyvinyl)-D-glucosamine. Phosphoenolpyruvate + UDP-N-acetyl-alpha-D-glucosamine <=> UDP-N-acetyl-3-(1-carboxyvinyl)-D-glucosamine + Orthophosphate (R00660, EC 2.5.1.7). Catalysed by UDP-N-acetylglucosamine 1-carboxyvinyltransferase: B932_1326.
(6) UDP-N-acetyl-3-(1-carboxyvinyl)-D-glucosamine => UDP-N-acetylmuramate. UDP-N-acetylmuramate + NAD+ <=> UDP-N-acetyl-3-(1-carboxyvinyl)-D-glucosamine + NADH + H+ (R03191, EC 1.3.1.98). Catalysed by UDP-N-acetylmuramate dehydrogenase: B932_2323. Alternatively: UDP-N-acetylmuramate + NADP+ <=> UDP-N-acetyl-3-(1-carboxyvinyl)-D-glucosamine + NADPH + H+ (R03192, EC 1.3.1.98). Catalysed by UDP-N-acetylmuramate dehydrogenase: B932_2323.

[UDP-Glc biosynthesis, Glc => UDP-Glc (module M00549, complete in this genome)]
(1) alpha-D-Glucose => alpha-D-Glucose 6-phosphate. ATP + alpha-D-Glucose <=> ADP + alpha-D-Glucose 6-phosphate (R01786, EC 2.7.1.2). Catalysed by glucokinase: B932_2550.
(2) alpha-D-Glucose 6-phosphate <=> D-Glucose 1-phosphate. D-Glucose 1-phosphate <=> alpha-D-Glucose 6-phosphate (R00959, EC 5.4.2.2). Catalysed by phosphoglucomutase: B932_1390.
(3) D-Glucose 1-phosphate <=> UDP-glucose. UTP + D-Glucose 1-phosphate <=> Diphosphate + UDP-glucose (R00289, EC 2.7.7.9). Catalysed by UTP--glucose-1-phosphate uridylyltransferase: B932_2481.

[GDP-Man biosynthesis, Fru-6P => GDP-Man (module M01000, complete in this genome)]
(1) D-Fructose 6-phosphate <=> D-Mannose 6-phosphate. D-Mannose 6-phosphate <=> D-Fructose 6-phosphate (R00772, EC 5.3.1.8). Catalysed by mannose-1-phosphate guanylyltransferase / mannose-6-phosphate isomerase: B932_1922.
(2) D-Mannose 6-phosphate <=> D-Mannose 1-phosphate (R01818, EC 5.4.2.8). Catalysed by phosphomannomutase: B932_2482.
(3) D-Mannose 1-phosphate <=> GDP-mannose. GTP + D-Mannose 1-phosphate <=> Diphosphate + GDP-mannose (R00885, EC 2.7.7.13). Catalysed by mannose-1-phosphate guanylyltransferase / mannose-6-phosphate isomerase: B932_1922.

[UDP-GlcA/GalA biosynthesis, UDP-Glc => UDP-GlcA => UDP-GalA (module M00999, complete in this genome)]
(1) UDP-glucose => UDP-glucuronate. UDP-glucose + H2O + 2 NAD+ <=> UDP-glucuronate + 2 NADH + 2 H+ (R00286, EC 1.1.1.22). Catalysed by UDPglucose 6-dehydrogenase: B932_1243.
(2) UDP-glucuronate <=> UDP-D-galacturonate (R01385, EC 5.1.3.6). Catalysed by UDP-glucuronate 4-epimerase: B932_0956.

[Further reactions]
  1,6-Anhydro-N-acetyl-beta-muramate => N-Acetylmuramic acid 6-phosphate. ATP + 1,6-Anhydro-N-acetyl-beta-muramate + H2O <=> ADP + N-Acetylmuramic acid 6-phosphate (R12755, EC 2.7.1.170). Catalysed by anhydro-N-acetylmuramic acid kinase: B932_1292.
  UDP-glucose <=> UDP-alpha-D-galactose (R00291, EC 5.1.3.2). Catalysed by UDP-glucose 4-epimerase: B932_1113.
  D-Glucosamine 6-phosphate => D-Fructose 6-phosphate. D-Glucosamine 6-phosphate + H2O <=> D-Fructose 6-phosphate + Ammonia (R00765, EC 3.5.99.6). Catalysed by glucosamine-6-phosphate deaminase: B932_0826.
  N-Acetyl-D-glucosamine 6-phosphate => D-Glucosamine 6-phosphate. N-Acetyl-D-glucosamine 6-phosphate + H2O <=> D-Glucosamine 6-phosphate + Acetate (R02059, EC 3.5.1.25). Catalysed by N-acetylglucosamine-6-phosphate deacetylase: B932_0823.
  Chitobiose => N-Acetyl-D-glucosamine. Chitobiose + H2O <=> 2 N-Acetyl-D-glucosamine (R00022, EC 3.2.1.52). Catalysed by hexosaminidase: B932_0612.
  N-Acetylmuramic acid 6-phosphate <=> N-Acetyl-D-glucosamine 6-phosphate. (R)-Lactate + N-Acetyl-D-glucosamine 6-phosphate <=> N-Acetylmuramic acid 6-phosphate + H2O (R08555, EC 4.2.1.126). Catalysed by N-acetylmuramic acid 6-phosphate etherase: B932_1291.
  alpha-D-Glucose 6-phosphate <=> beta-D-Fructose 6-phosphate (R02740, EC 5.3.1.9). Catalysed by transaldolase / glucose-6-phosphate isomerase: B932_0326.
  alpha-D-Glucose 6-phosphate <=> D-Fructose 6-phosphate (R13199, EC 5.3.1.9). Catalysed by transaldolase / glucose-6-phosphate isomerase: B932_0326.
  D-Glucose 1-phosphate => dTDP-glucose. dTTP + D-Glucose 1-phosphate <=> Diphosphate + dTDP-glucose (R02328, EC 2.7.7.24). Catalysed by glucose-1-phosphate thymidylyltransferase: B932_1090.
  D-Mannose => D-Mannose 6-phosphate. Protein N(pi)-phospho-L-histidine + D-Mannose <=> Protein histidine + D-Mannose 6-phosphate (R02630, EC 2.7.1.191). Catalysed by mannose PTS system EIIA component: B932_1371.
  D-Fructose => D-Fructose 6-phosphate. ATP + D-Fructose <=> ADP + D-Fructose 6-phosphate (R00760, EC 2.7.1.4). Catalysed by fructokinase: B932_2103.

[Modules complete in this genome]
  UDP-Glc biosynthesis, Glc => UDP-Glc (M00549)
  UDP-GlcNAc biosynthesis, prokaryotes, Fru-6P => UDP-GlcNAc (M00909)
  UDP-MurNAc biosynthesis, Fru-6P => UDP-MurNAc (M00995)
  UDP-GlcA/GalA biosynthesis, UDP-Glc => UDP-GlcA => UDP-GalA (M00999)
  GDP-Man biosynthesis, Fru-6P => GDP-Man (M01000)
